Organism: Medicago truncatula
Source: MtruncatulaCyc table of 20230103 (computationally predicted pathway/genome database)

Steps:
1. an apo-[hydroxymethylbilane synthase]-L-cysteine + preuroporphyrinogen => a [hydroxymethylbilane synthase] ES2 intermediate + H2O
   no enzyme is linked to this step in the database
2. a [hydroxymethylbilane synthase] ES2 intermediate + porphobilinogen => a [hydroxymethylbilane synthase] ES3 intermediate + ammonium
   enzyme: enzyme, encoded by MtrunA17_Chr4g0039081
3. a [hydroxymethylbilane synthase] ES3 intermediate + porphobilinogen => a [hydroxymethylbilane synthase] ES4 intermediate + ammonium
   enzyme: enzyme, encoded by MtrunA17_Chr4g0039081
4. a [hydroxymethylbilane synthase] ES4 intermediate + H2O => preuroporphyrinogen + a holo-[hydroxymethylbilane synthase]
   enzyme: enzyme, encoded by MtrunA17_Chr4g0039081

Genes (1): MtrunA17_Chr4g0039081

The pathway described above is: dipyrromethane cofactor biosynthesis

Identifier: PWY-8159
Pathway class: Enzyme Cofactor Biosynthesis
Evidence in the reference record: experimental
